L-arginine degradation via AST pathway in Massilia cellulosiltytica

Class: Amino-acid degradation. Proteins placed by automatic annotation (unreviewed entries).

Sub-pathway: L-glutamate and succinate from L-arginine
Step 2 of 5: N-succinylarginine dihydrolase (EC 3.5.3.23). Genes: astB (GPY61_30980, A0A7X3KBG6)
  N(2)-succinyl-L-arginine + 2 H2O + 2 H(+) = N(2)-succinyl-L-ornithine + 2 NH4(+) + CO2 [RHEA:19533]
Step 4 of 5: succinylglutamate-semialdehyde dehydrogenase (EC 1.2.1.71). Genes: astD (GPY61_06430, A0A7X3FX34), astD (GPY61_30985, A0A7X3G628)
  N-succinyl-L-glutamate 5-semialdehyde + NAD(+) + H2O = N-succinyl-L-glutamate + NADH + 2 H(+) [RHEA:10812]
Step 5 of 5: succinylglutamate desuccinylase (EC 3.5.1.96). Genes: astE (GPY61_06425, A0A7X3FXD8), astE (GPY61_30970, A0A7X3KAS9)
  N-succinyl-L-glutamate + H2O = L-glutamate + succinate [RHEA:15169]
